Disease: HYPERMETABOLISM DUE TO UNCOUPLED MITOCHONDRIAL OXIDATIVE PHOSPHORYLATION 2
Species: Mus musculus
Database: Rat Genome Database disease ontology annotations
Description: A disease characterized by failure to thrive apparent in infancy despite adequate caloric intake. Caused by heterozygous mutation in the ATP5F1B gene on chromosome 12q13.
Identifier: DOID:9000188
Synonyms: HUMOP2
Parent terms: is a mitochondrial metabolism disease
Evidence codes: ISO sequence orthology

Genes annotated directly (1):
- Atp5f1b (ATP synthase F1 subunit beta): ISO from OMIM; ISO from ClinVar PMID:25741868
